One subsystem of 2518605.3 (emmamglass/ProbioticsAndWomensHealth), a genome-scale metabolic model of Segatella hominis: 3 reactions.
The model file names no subsystems; reactions are grouped by the subsystem or pathway that their identifiers have in BiGG, VMH, KEGG or MetaCyc, so a group may be only a fragment of its pathway.

1. Acyl-Coa:Sn-Glycerol-3-Phosphate 1-O-Acyltransferase, EC 2.3.1.15
   Glycerol-3-phosphate + strcoa <=> CoA + 1-octadecanoyl-sn-glycerol 3-phosphate  (cytosol)

2. 1-Acylglycerolphosphate Acyltransferase, EC 2.3.1.51
   strcoa + 1-octadecanoyl-sn-glycerol 3-phosphate <=> (2R)-2,3-bis(octadecanoyloxy)propyl phosphate + CoA  (cytosol)

3. Cytidine Diphosphoglyceride Pyrophosphorylase, EC 2.7.7.41
   CTP + (2R)-2,3-bis(octadecanoyloxy)propyl phosphate <=> PPi + CDP-1,2-dioctadecanoylglycerol  (cytosol)

Subsystem: superpathway of phospholipid biosynthesis I (bacteria)